RNA degradation - Vigna angularis (adzuki bean)
KEGG pathway var03018
Organism: Vigna angularis (adzuki bean) (Eukaryotes > Plants > Eudicots > Pea family)
The steps and any description are KEGG's general ones. This genome's genes are matched to them by orthology.
Class: Genetic Information Processing > Folding, sorting and degradation

Interactions and regulation (reference wiring, genes placed by orthology):
Key: -> activation, -| inhibition, => induced expression, =| repressed expression, --- binding, -+- dissociation, ..> indirect effect, -/- lost interaction, ... state change.
108324330 [PABPC] group (108324330 [PABPC], 108326692 [PABPC], 108338192 [PABPC], 108341274 [PABPC], 108342951 [PABPC], 108344792 [PABPC]) -> 108320412 [CNOT7_8] group (108320412 [CNOT7_8], 108322843 [CNOT7_8], 108327164 [CNOT7_8], 108327208 [CNOT7_8], 108329776 [CNOT7_8], 108329869 [CNOT7_8], 108333296 [CNOT7_8], 108338889 [CNOT7_8])

Genes:
108323116: uncharacterized protein LOC108323116 [K07573]
108328123: exosome complex component RRP4 homolog [K03679]
108335205: uncharacterized protein LOC108335205 [K03681]
108320504: uncharacterized protein LOC108320504 [K12586]
108340667: exosome complex component RRP41-like [K12587]
108337855: uncharacterized protein LOC108337855 [K12589]
128195420: uncharacterized protein LOC128195420 [K12589]
108323307: exosome complex component RRP41 homolog isoform X1 [K11600]
108343709: exosome complex component RRP41 homolog isoform X1 [K11600]
108320702: exosome complex exonuclease RRP46 homolog [K12590]
108320827: exosome complex component RRP45A-like [K03678]
108328967: protein RRP6-like 2 [K12591; EC 3.1.13.-]
108345627: protein RRP6-like 2 isoform X1 [K12591; EC 3.1.13.-]
108330025: uncharacterized protein LOC108330025 [K12592]
108338514: uncharacterized protein LOC108338514 isoform X1 [K12592]
108333249: uncharacterized protein LOC108333249 [K12593]
108334417: uncharacterized protein LOC108334417 [K03514; EC 2.7.7.19]
108321699: DExH-box ATP-dependent RNA helicase DExH9 isoform X1 [K12598; EC 5.6.2.6]
108322943: DExH-box ATP-dependent RNA helicase DExH10 isoform X1 [K12598; EC 5.6.2.6]
108342969: DExH-box ATP-dependent RNA helicase DExH11 isoform X1 [K12599; EC 5.6.2.6]
108319950: tetratricopeptide repeat protein SKI3 isoform X1 [K12600]
108336164: WD repeat-containing protein VIP3 [K12602]
108318707: carbon catabolite repressor protein 4 homolog 1 [K12603; EC 3.1.13.4]
108329392: carbon catabolite repressor protein 4 homolog 1 [K12603; EC 3.1.13.4]
108334692: carbon catabolite repressor protein 4 homolog 4 isoform X1 [K12603; EC 3.1.13.4]
108347373: uncharacterized protein LOC108347373 isoform X1 [K12604]
108333826: probable NOT transcription complex subunit VIP2 isoform X1 [K12605]
108340516: probable NOT transcription complex subunit VIP2 isoform X1 [K12605]
108329192: general negative regulator of transcription subunit 3 isoform X1 [K12580]
108345481: uncharacterized protein LOC108345481 isoform X3 [K12580]
108345526: general negative regulator of transcription subunit 3 isoform X2 [K12580]
108333933: uncharacterized protein LOC108333933 isoform X1 [K10643; EC 2.3.2.27]
108340287: uncharacterized protein LOC108340287 isoform X1 [K10643; EC 2.3.2.27]
108320412: probable CCR4-associated factor 1 homolog 6 [K12581]
108322843: probable CCR4-associated factor 1 homolog 11 [K12581]
108327164: probable CCR4-associated factor 1 homolog 9 [K12581]
108327208: probable CCR4-associated factor 1 homolog 9 [K12581]
108329776: probable CCR4-associated factor 1 homolog 9 [K12581]
108329869: probable CCR4-associated factor 1 homolog 7 [K12581]
108333296: probable CCR4-associated factor 1 homolog 11 [K12581]
108338889: probable CCR4-associated factor 1 homolog 11 isoform X1 [K12581]
108322847: uncharacterized protein LOC108322847 [K12606]
108337489: uncharacterized protein LOC108337489 [K12606]
108345810: uncharacterized protein LOC108345810 isoform X2 [K12607]
108324214: ABC transporter I family member 19 [K12608]
108324955: ABC transporter I family member 20 [K12608]
108323408: DExH-box ATP-dependent RNA helicase DExH3 [K14442; EC 5.6.2.6]
108326006: DExH-box ATP-dependent RNA helicase DExH1 isoform X1 [K14442; EC 5.6.2.6]
108326104: DExH-box ATP-dependent RNA helicase DExH5, mitochondrial isoform X1 [K14442; EC 5.6.2.6]
108335756: DExH-box ATP-dependent RNA helicase DExH5, mitochondrial isoform X1 [K14442; EC 5.6.2.6]
108338210: DExH-box ATP-dependent RNA helicase DExH6 isoform X2 [K14442; EC 5.6.2.6]
108340342: DExH-box ATP-dependent RNA helicase DExH3 [K14442; EC 5.6.2.6]
108342813: DExH-box ATP-dependent RNA helicase DExH6 isoform X1 [K14442; EC 5.6.2.6]
108329600: poly(A)-specific ribonuclease PARN-like isoform X1 [K01148; EC 3.1.13.4]
108340987: poly(A)-specific ribonuclease PARN isoform X2 [K01148; EC 3.1.13.4]
108324330: polyadenylate-binding protein 7 [K13126]
108326692: polyadenylate-binding protein 3 [K13126]
108338192: polyadenylate-binding protein 2-like isoform X1 [K13126]
108341274: polyadenylate-binding protein 2 [K13126]
108342951: polyadenylate-binding protein 8 [K13126]
108344792: polyadenylate-binding protein 3 [K13126]
108326904: mRNA-decapping enzyme-like protein [K12611; EC 3.-.-.-]
108334314: mRNA-decapping enzyme-like protein [K12611; EC 3.-.-.-]
108329381: DEAD-box ATP-dependent RNA helicase 8 [K12614; EC 5.6.2.7]
108347620: DEAD-box ATP-dependent RNA helicase 8-like [K12614; EC 5.6.2.7]
108320978: enhancer of mRNA-decapping protein 4 [K12616]
108342691: enhancer of mRNA-decapping protein 4 [K12616]
108319561: protein PAT1 homolog [K12617]
108334031: protein PAT1 homolog isoform X1 [K12617]
108334074: protein PAT1 homolog 1 isoform X2 [K12617]
108338222: 5'-3' exoribonuclease 3 isoform X1 [K12619; EC 3.1.13.-]
108347576: sm-like protein LSM1B [K12620]
108347577: sm-like protein LSM1B isoform X2 [K12620]
128193325: sm-like protein LSM2 [K12621]
108344860: sm-like protein LSM3A [K12622]
108325253: probable U6 snRNA-associated Sm-like protein LSm4 isoform X1 [K12623]
108327892: probable U6 snRNA-associated Sm-like protein LSm4 [K12623]
108319385: sm-like protein LSM5 [K12624]
108327765: sm-like protein LSM6A [K12625]
108339764: sm-like protein LSM7 [K12626]
108336407: sm-like protein LSM8 [K12627]
108322462: enolase [K01689; EC 4.2.1.11]
108330644: enolase 1, chloroplastic [K01689; EC 4.2.1.11]
108338462: cytosolic enolase 3 [K01689; EC 4.2.1.11]
108344704: enolase [K01689; EC 4.2.1.11]
108329236: probable polyribonucleotide nucleotidyltransferase 1, chloroplastic [K00962; EC 2.7.7.8]
108345944: polyribonucleotide nucleotidyltransferase 2, mitochondrial [K00962; EC 2.7.7.8]
128193567: polyribonucleotide nucleotidyltransferase 2, mitochondrial-like [K00962; EC 2.7.7.8]
108343536: uncharacterized protein LOC108343536 [K03654; EC 5.6.2.4]
108328697: ATP-dependent 6-phosphofructokinase 5, chloroplastic isoform X2 [K00850; EC 2.7.1.11]
108331776: ATP-dependent 6-phosphofructokinase 6 [K00850; EC 2.7.1.11]
108333453: ATP-dependent 6-phosphofructokinase 3-like [K00850; EC 2.7.1.11]
108338982: ATP-dependent 6-phosphofructokinase 2 [K00850; EC 2.7.1.11]
108343555: ATP-dependent 6-phosphofructokinase 4, chloroplastic isoform X2 [K00850; EC 2.7.1.11]
108345953: ATP-dependent 6-phosphofructokinase 3 isoform X1 [K00850; EC 2.7.1.11]
108347733: ATP-dependent 6-phosphofructokinase 7 [K00850; EC 2.7.1.11]
108319417: heat shock 70 kDa protein, mitochondrial [K04043]
108343167: heat shock 70 kDa protein, mitochondrial [K04043]
108322024: ruBisCO large subunit-binding protein subunit alpha [K04077; EC 5.6.1.7]
108323324: chaperonin CPN60-like 2, mitochondrial [K04077; EC 5.6.1.7]
108326154: chaperonin CPN60-2, mitochondrial isoform X1 [K04077; EC 5.6.1.7]
108332044: chaperonin 60 subunit alpha 2, chloroplastic isoform X1 [K04077; EC 5.6.1.7]
108334240: ruBisCO large subunit-binding protein subunit beta, chloroplastic [K04077; EC 5.6.1.7]
108341854: ruBisCO large subunit-binding protein subunit beta, chloroplastic [K04077; EC 5.6.1.7]
108343342: chaperonin CPN60-2, mitochondrial [K04077; EC 5.6.1.7]
108333160: 30S ribosomal protein 2, chloroplastic isoform X1 [K28431]
